Amino acids and related molecules in Paludisphaera borealis PX4
Subsystem of EMBL GEMs Paludisphaera borealis PX4, a genome-scale metabolic model of Paludisphaera borealis PX4. It holds 12 reactions and 8 genes.
The model file names no subsystems; reactions are grouped by the subsystem or pathway that their identifiers have in BiGG, VMH, KEGG or MetaCyc, so a group may be only a fragment of its pathway.

reaction | equation | compartment | EC | gene rule | PMID
ACODA_1: Acetylornithine deacetylase | N2-Acetyl-L-ornithine + H2O => Acetate + L Ornithine | cytosol | 3.5.1.14, 3.5.1.16 | WP_076349544.1 | -
OCBT_1: Ornithine carbamoyltransferase | Carbamoyl phosphate + L Ornithine <=> L-Citrulline + H+ + Phosphate | cytosol | 2.1.3.3 | WP_076351273.1 | -
HIBD: 3 hydroxyisobutyrate dehydrogenase | NAD+ + 3-Hydroxy-2-methylpropanoate => H+ + NADH + 2R 2 Methyl 3 oxopropanoate | cytosol | - | - | -
IGPDH_1: Imidazoleglycerol phosphate dehydratase | D-erythro-1-(Imidazol-4-yl)glycerol 3-phosphate + H+ => H2O + 3-(Imidazol-4-yl)-2-oxopropyl phosphate | cytosol | 4.2.1.19 | WP_076350190.1 | -
HSTPTr: Histidinol phosphate transaminase | L-Glutamate + 3-(Imidazol-4-yl)-2-oxopropyl phosphate => 2-Oxoglutarate + H+ + L-Histidinol phosphate | cytosol | 2.6.1.9 | WP_099092102.1 | -
MMSDHir: Methylmalonate semialdehyde dehydrogenase  acylating | CoA + NAD+ + S Methylmalonate semialdehyde => CO2 + NADH + Propanoyl-CoA | cytosol | - | WP_076351175.1 | -
RHCYS: 5 deoxyribos 5 ylhomocysteinase | H2O + S-Ribosyl-L-homocysteine => L-Homocysteine + D-Ribose | cytosol | 4.4.1.21 | - | -
SHSL3: O succinylhomoserine lyase  methanethiol | O-Succinyl-L-homoserine + Methanethiol => H+ + L-Methionine + Succinate | cytosol | 4.2.99.9 | - | -
METSR_S2: L methionine S oxide reductase  H2O2 | Hydrogen peroxide + L-Methionine => H2O + L Methionine S oxide | cytosol | - | WP_076346795.1 | -
METSR_S1: L methionine S oxide reductase  trdrd | Reduced thioredoxin + L Methionine S oxide => H2O + L-Methionine + Oxidized thioredoxin | cytosol | 1.8.4.13, 1.8.4.14 | WP_076346795.1 | -
TRPAS1: Tryptophanase  L cysteine | L-Cysteine + H2O => H+ + Hydrogen sulfide + Ammonium + Pyruvate | cytosol | 4.4.1.1, 4.4.1.28, 4.4.1.8 | WP_076350315.1 | -
UNK5: 2 keto 4 methylthiobutyrate transamination | L-Aspartate + 2-keto-4-methylthiobutyrate => L-Methionine + Oxaloacetate | cytosol | - | WP_076350496.1 | -